Transport, Outer Membrane Porin in Actinoplanes rectilineatus NRRL B 16090
Subsystem of EMBL GEMs Actinoplanes rectilineatus NRRL B 16090, a genome-scale metabolic model of Actinoplanes rectilineatus NRRL B 16090. It holds 79 reactions and 2 genes.
The model file names no subsystems; reactions are grouped by the subsystem or pathway that their identifiers have in BiGG, VMH, KEGG or MetaCyc, so a group may be only a fragment of its pathway.

- 2',3'-Cyclic AMP [extracellular space] <-> 2',3'-Cyclic AMP [periplasm]. 23cAMP transport via diffusion (extracellular to periplasm), no gene assigned.
- 2',3'-Cyclic CMP [extracellular space] <-> 2',3'-Cyclic CMP [periplasm]. 23cCMP transport via diffusion (extracellular to periplasm), no gene assigned.
- 2',3'-Cyclic GMP [extracellular space] <-> 2',3'-Cyclic GMP [periplasm]. 23cGMP transport via diffusion (extracellular to periplasm), no gene assigned.
- 2',3'-Cyclic UMP [extracellular space] <-> 2',3'-Cyclic UMP [periplasm]. 23cUMP transport via diffusion (extracellular to periplasm), no gene assigned.
- Acetate [extracellular space] <-> Acetate [periplasm]. Acetate transport via diffusion (extracellular to periplasm), encoded by WP_083449145.1.
- Agmatine [extracellular space] <-> Agmatine [periplasm]. Agmatine transport via diffusion (extracellular to periplasm), no gene assigned.
- Allantoin [extracellular space] <-> Allantoin [periplasm]. Allantoin transport via diffusion (extracellular to periplasm), no gene assigned.
- AMP [extracellular space] <-> AMP [periplasm]. AMP transport via diffusion (extracellular to periplasm), no gene assigned.
- L-Ascorbate [extracellular space] <-> L-Ascorbate [periplasm]. L-ascorbate transport via diffusion (extracellular to periplasm), no gene assigned.
- Arsenite [extracellular space] <-> Arsenite [periplasm]. Arsenite transport via diffusion (extracellular to periplasm), no gene assigned.
- Butanesulfonate [extracellular space] <-> Butanesulfonate [periplasm]. Butanesulfonate transport via diffusion (extracellular to periplasm), encoded by WP_083449145.1.
- Butyrate (n-C4:0) [extracellular space] <-> Butyrate (n-C4:0) [periplasm]. Butyrate transport via diffusion (extracellular to periplasm), encoded by WP_083449145.1.
- Calcium [extracellular space] <-> Calcium [periplasm]. Calcium (Ca+2) transport via diffusion (extracellular to periplasm) (EC 3.6.3.8), encoded by WP_083449145.1.
- Cadmium [extracellular space] <-> Cadmium [periplasm]. Cadmium (Cd+2) transport via diffusion (extracellular to periplasm), encoded by WP_083449145.1.
- Cys-Gly [extracellular space] <-> Cys-Gly [periplasm]. L-Cysteinylglycine transport via diffusion (extracellular to periplasm), no gene assigned.
- Chloride [extracellular space] <-> Chloride [periplasm]. Chloride (Cl-1) transport via diffusion (extracellular to periplasm), encoded by WP_083449145.1.
- CMP [extracellular space] <-> CMP [periplasm]. CMP transport via diffusion (extracellular to periplasm), no gene assigned.
- CO2 [extracellular space] <-> CO2 [periplasm]. CO2 transport via diffusion (extracellular to periplasm), encoded by WP_083449145.1.
- Co2+ [extracellular space] <-> Co2+ [periplasm]. Cobalt (Co+2) transport via diffusion (extracellular to periplasm), encoded by WP_083449145.1.
- Cu2+ [extracellular space] <-> Cu2+ [periplasm]. Copper (Cu+2) transport via diffusion (extracellular to periplasm), encoded by WP_083449145.1.
- Cu+ [extracellular space] <-> Cu+ [periplasm]. Copper (Cu+1) transport via diffusion (extracellular to periplasm), encoded by WP_083449145.1.
- DAMP [extracellular space] <-> DAMP [periplasm]. DAMP transport via diffusion (extracellular to periplasm), no gene assigned.
- D Arabinose [extracellular space] <-> D Arabinose [periplasm]. D-arabinose transport via diffusion (extracellular to periplasm), encoded by WP_045744265.1.
- Decanoate (n-C10:0) [extracellular space] <-> Decanoate (n-C10:0) [periplasm]. Decanoate transport via diffusion (extracellular to periplasm), no gene assigned.
- DCMP [extracellular space] <-> DCMP [periplasm]. DCMP transport via diffusion (extracellular to periplasm), no gene assigned.
- DGMP [extracellular space] <-> DGMP [periplasm]. DGMP transport via diffusion (extracellular to periplasm), no gene assigned.
- DTMP [extracellular space] <-> DTMP [periplasm]. DTMP transport via diffusion (extracellular to periplasm), no gene assigned.
- Ethanesulfonate [extracellular space] <-> Ethanesulfonate [periplasm]. Ethanesulfonate transport via diffusion (extracellular to periplasm), encoded by WP_083449145.1.
- Ethanol [extracellular space] <-> Ethanol [periplasm]. Ethanol transport via diffusion (extracellular to periplasm), encoded by WP_083449145.1.
- Fe2+ [extracellular space] <-> Fe2+ [periplasm]. Iron (II) transport via diffusion (extracellular to periplasm), encoded by WP_083449145.1.
- Fe3+ [extracellular space] <-> Fe3+ [periplasm]. Iron (III) transport via diffusion (extracellular to periplasm), encoded by WP_083449145.1.
- Formate [extracellular space] <-> Formate [periplasm]. Formate transport via diffusion (extracellular to periplasm), encoded by WP_083449145.1.
- Glycerophosphoglycerol [extracellular space] <-> Glycerophosphoglycerol [periplasm]. Glycerophoglycerol transport via diffusion (extracellular to periplasm), no gene assigned.
- L-Galactonate [extracellular space] <-> L-Galactonate [periplasm]. L-galactonate transport via diffusion (extracellular to periplasm), no gene assigned.
- D-Galacturonate [extracellular space] <-> D-Galacturonate [periplasm]. D-galacturonate transport via diffusion (extracellular to periplasm), encoded by WP_083449145.1.
- D-Glucuronate [extracellular space] <-> D-Glucuronate [periplasm]. D-glucuronat transport via diffusion (extracellular to periplasm), encoded by WP_083449145.1.
- Glycerol [extracellular space] <-> Glycerol [periplasm]. Glycerol transport via diffusion (extracellular to periplasm), encoded by WP_083449145.1.
- GMP [extracellular space] <-> GMP [periplasm]. GMP transport via diffusion (extracellular to periplasm), no gene assigned.
- H2O [extracellular space] <-> H2O [periplasm]. H2O transport via diffusion (extracellular to periplasm), encoded by WP_083449145.1 (can also be spontaneous).
- Hydrogen sulfide [extracellular space] <-> Hydrogen sulfide [periplasm]. H2s transport via diffusion (extracellular to periplasm), no gene assigned.
- H2 [extracellular space] <-> H2 [periplasm]. Hydrogen transport via diffusion (extracellular to periplasm), encoded by WP_083449145.1.
- H+ [extracellular space] <-> H+ [periplasm]. Proton transport via diffusion (extracellular to periplasm), encoded by WP_083449145.1.
- Hypoxanthine [extracellular space] <-> Hypoxanthine [periplasm]. Hypoxanthine transport via diffusion (extracellular to periplasm), encoded by WP_083449145.1.
- L-Isoleucine [extracellular space] <-> L-Isoleucine [periplasm]. L-isoleucine transport via diffusion (extracellular to periplasm), encoded by WP_083449145.1.
- IMP [extracellular space] <-> IMP [periplasm]. IMP transport via diffusion (extracellular to periplasm), no gene assigned.
- Isethionic acid [extracellular space] <-> Isethionic acid [periplasm]. Isethionate transport via diffusion (extracellular to periplasm), encoded by WP_083449145.1.
- Potassium [extracellular space] <-> Potassium [periplasm]. Potassium transport via diffusion (extracellular to periplasm), encoded by WP_083449145.1.
- L-Leucine [extracellular space] <-> L-Leucine [periplasm]. L-leucine transport via diffusion (extracellular to periplasm), encoded by WP_083449145.1.
- L-Lysine [extracellular space] <-> L-Lysine [periplasm]. L-lysine transport via diffusion (extracellular to periplasm), encoded by WP_083449145.1.
- Methanol [extracellular space] <-> Methanol [periplasm]. Methanol transport via diffusion (extracellular to periplasm), encoded by WP_083449145.1.
- Magnesium [extracellular space] <-> Magnesium [periplasm]. Magnesium (Mg+2) transport via diffusion (extracellular to periplasm), encoded by WP_083449145.1.
- Mn2+ [extracellular space] <-> Mn2+ [periplasm]. Manganese (Mn+2) transport via diffusion (extracellular to periplasm), encoded by WP_083449145.1.
- Methanesulfonate [extracellular space] <-> Methanesulfonate [periplasm]. Methanesulfonate transport via diffusion (extracellular to periplasm), encoded by WP_083449145.1.
- Sodium [extracellular space] <-> Sodium [periplasm]. Sodium transport via diffusion (extracellular to periplasm), encoded by WP_083449145.1.
- Ammonium [extracellular space] <-> Ammonium [periplasm]. Ammonia transport via diffusion (extracellular to periplasm), encoded by WP_083449145.1 (can also be spontaneous).
- Nickel [extracellular space] <-> Nickel [periplasm]. Nickel transport via diffusion (extracellular to periplasm), encoded by WP_083449145.1.
- Nitrite [extracellular space] <-> Nitrite [periplasm]. Nitrite transport via diffusion (extracellular to periplasm), encoded by WP_083449145.1.
- Nitrate [extracellular space] <-> Nitrate [periplasm]. Nitrate transport via diffusion (extracellular to periplasm), encoded by WP_083449145.1.
- Nitric oxide [extracellular space] <-> Nitric oxide [periplasm]. Nitric oxide transport via diffusion (extracellular to periplasm), no gene assigned.
- Octanoate (n-C8:0) [extracellular space] <-> Octanoate (n-C8:0) [periplasm]. Octanoate transport via diffusion (extracellular to periplasm), no gene assigned.
- Phenylacetaldehyde [extracellular space] <-> Phenylacetaldehyde [periplasm]. Phenethylacetaldehyde transport via diffusion (extracellular to periplasm), no gene assigned.
- Phosphate [extracellular space] <-> Phosphate [periplasm]. Phosphate transport via diffusion (extracellular to periplasm), encoded by WP_083449145.1.
- Propionate (n-C3:0) [extracellular space] <-> Propionate (n-C3:0) [periplasm]. Propionate transport via diffusion, encoded by WP_083449145.1.
- Pyruvate [extracellular space] <-> Pyruvate [periplasm]. Pyruvate transport via diffusion (extracellular to periplasm), encoded by WP_083449145.1.
- Raffinose [extracellular space] <-> Raffinose [periplasm]. Raffinose transport transport via diffusion extracellular to periplasm, encoded by WP_045744265.1.
- D-Ribose [extracellular space] <-> D-Ribose [periplasm]. Ribose transport via diffusion (extracellular to periplasm), no gene assigned.
- Shikimate [extracellular space] <-> Shikimate [periplasm]. Shikimate transport via diffusion (extracellular to periplasm), no gene assigned.
- Sulfite [extracellular space] <-> Sulfite [periplasm]. Sulfite transport via diffusion (extracellular to periplasm), encoded by WP_083449145.1.
- Sulfate [extracellular space] <-> Sulfate [periplasm]. Sulfate transport via diffusion (extracellular to periplasm), encoded by WP_083449145.1.
- Spermidine [extracellular space] <-> Spermidine [periplasm]. Spermidine transport via diffusion (extracellular to periplasm), no gene assigned.
- Sucrose [extracellular space] <-> Sucrose [periplasm]. Sucrose transport transport via diffusion (extracellular to periplasm), no gene assigned.
- Sulfoacetate [extracellular space] <-> Sulfoacetate [periplasm]. Sulfoaceate transport via diffusion (extracellular to periplasm), encoded by WP_083449145.1.
- D-tartrate [extracellular space] <-> D-tartrate [periplasm]. D-tartrate transport via diffusion (extracellular to periplasm), no gene assigned.
- Taurine [extracellular space] <-> Taurine [periplasm]. Taurine transport via diffusion (extracellular to periplasm), encoded by WP_083449145.1.
- Thiosulfate [extracellular space] <-> Thiosulfate [periplasm]. Thiosulfate transport via diffusion (extracellular to periplasm), encoded by WP_083449145.1.
- UMP [extracellular space] <-> UMP [periplasm]. UMP transport via diffusion (extracellular to periplasm), no gene assigned.
- L-Valine [extracellular space] <-> L-Valine [periplasm]. L-valine transport via diffusion (extracellular to periplasm), encoded by WP_083449145.1.
- Xanthosine 5'-phosphate [extracellular space] <-> Xanthosine 5'-phosphate [periplasm]. XMP transport via diffusion (extracellular to periplasm), no gene assigned.
- Zinc [extracellular space] <-> Zinc [periplasm]. Zinc (Zn+2) transport via diffusion (extracellular to periplasm), encoded by WP_083449145.1.

Genes: WP_083449145.1, WP_045744265.1